MapMan bin: RNA biosynthesis > organelle machinery > RNA polymerase activities > plastid-encoded RNA polymerase (PEP) complex > regulatory co-factor components > component PRIN2
Species: Quercus lobata
Database: MapMan bin assignment (PLAZA 5.0)
Identifier: 15.6.1.2.3.9
Parent bin: RNA biosynthesis > organelle machinery > RNA polymerase activities > plastid-encoded RNA polymerase (PEP) complex > regulatory co-factor components

Genes assigned to this bin (3):
- PRIN2 (Serine/Threonine-kinase)
- QL03p062328
- QL03p062368
